LPS lipid A biosynthesis in Cereibacter ovatus

Class: Bacterial outer membrane biogenesis. Proteins placed by automatic annotation (unreviewed entries).

Member: UDP-N-acetylglucosamine diphosphorylase (EC 2.7.7.23); glucosamine-1-phosphate N-acetyltransferase (EC 2.3.1.157). Genes: glmU (SAMN05878503_1092, A0A285CUR6)
  N-acetyl-alpha-D-glucosamine 1-phosphate + UTP + H(+) = UDP-N-acetyl-alpha-D-glucosamine + diphosphate [RHEA:13509]
  alpha-D-glucosamine 1-phosphate + acetyl-CoA = N-acetyl-alpha-D-glucosamine 1-phosphate + CoA + H(+) [RHEA:13725]
Member: UDP-3-O-(3-hydroxymyristoyl)glucosamine N-acyltransferase (EC 2.3.1.191). Genes: lpxD (SAMN05878503_11644, A0A285D1S1)
  a UDP-3-O-[(3R)-3-hydroxyacyl]-alpha-D-glucosamine + a (3R)-hydroxyacyl-[ACP] = a UDP-2-N,3-O-bis[(3R)-3-hydroxyacyl]-alpha-D-glucosamine + holo-[ACP] + H(+) [RHEA:53836]
